Pathway: Terpenoid backbone biosynthesis - Xenia sp. Carnegie-2017 (soft corals)
KEGG pathway xen00900
Organism: Xenia sp. Carnegie-2017 (soft corals) (Eukaryotes > Animals > other Eumetazoa > Cnidarians)
Projected from a reference pathway through KEGG orthologs, so not all of it need apply to this organism.
Class: Metabolism > Metabolism of terpenoids and polyketides

Terpenoids, also known as isoprenoids, are a large class of natural products consisting of isoprene (C5) units. There are two biosynthetic pathways, the mevalonate pathway and the non-mevalonate pathway or the MEP/DOXP pathway, for the terpenoid building blocks: isopentenyl diphosphate (IPP) and dimethylallyl diphosphate (DMAPP). The action of prenyltransferases then generates higher-order building blocks: geranyl diphosphate (GPP), farsenyl diphosphate (FPP), and geranylgeranyl diphosphate (GGPP), which are the precursors of monoterpenoids (C10), sesquiterpenoids (C15), and diterpenoids (C20), respectively. Condensation of these building blocks gives rise to the precursors of sterols (C30) and carotenoids (C40). The MEP/DOXP pathway is absent in higher animals and fungi, but in green plants the MEP/DOXP and mevalonate pathways co-exist in separate cellular compartments. The MEP/DOXP pathway, operating in the plastids, is responsible for the formation of essential oil monoterpenes and linalyl acetate, some sesquiterpenes, diterpenes, and carotenoids and phytol. The mevalonate pathway, operating in the cytosol, gives rise to triterpenes, sterols, and most sesquiterpenes.

C5 isoprenoid biosynthesis, mevalonate pathway (module M00095, complete in this genome):
1) Acetyl-CoA <=> Acetoacetyl-CoA. 2 Acetyl-CoA <=> CoA + Acetoacetyl-CoA (R00238, EC 2.3.1.9). Catalysed by acetyl-CoA C-acetyltransferase: 124442000, 124443083.
2) Acetoacetyl-CoA + Acetyl-CoA => (S)-3-Hydroxy-3-methylglutaryl-CoA. (S)-3-Hydroxy-3-methylglutaryl-CoA + CoA <=> Acetyl-CoA + H2O + Acetoacetyl-CoA (R01978, EC 2.3.3.10). Catalysed by hydroxymethylglutaryl-CoA synthase: 124436238, 124434302.
3) (S)-3-Hydroxy-3-methylglutaryl-CoA => (R)-Mevalonate. (R)-Mevalonate + CoA + 2 NADP+ <=> (S)-3-Hydroxy-3-methylglutaryl-CoA + 2 NADPH + 2 H+ (R02082, EC 1.1.1.34). Catalysed by hydroxymethylglutaryl-CoA reductase (NADPH): 124459523.
4) (R)-Mevalonate => (R)-5-Phosphomevalonate. ATP + (R)-Mevalonate <=> ADP + (R)-5-Phosphomevalonate (R02245, EC 2.7.1.36). Catalysed by mevalonate kinase: 124452991.
5) (R)-5-Phosphomevalonate => (R)-5-Diphosphomevalonate. ATP + (R)-5-Phosphomevalonate <=> ADP + (R)-5-Diphosphomevalonate (R03245, EC 2.7.4.2). Catalysed by phosphomevalonate kinase: 124442859.
6) (R)-5-Diphosphomevalonate => Isopentenyl diphosphate. ATP + (R)-5-Diphosphomevalonate <=> ADP + Orthophosphate + Isopentenyl diphosphate + CO2 (R01121, EC 4.1.1.33). Catalysed by diphosphomevalonate decarboxylase: 124435804.
7) Isopentenyl diphosphate <=> Dimethylallyl diphosphate (R01123, EC 5.3.3.2). Catalysed by isopentenyl-diphosphate Delta-isomerase: 124439991.

C10-C20 isoprenoid biosynthesis, bacteria (module M00364, partly present):
1) Dimethylallyl diphosphate + Isopentenyl diphosphate => Geranyl diphosphate. Dimethylallyl diphosphate + Isopentenyl diphosphate <=> Diphosphate + Geranyl diphosphate (R01658, EC 2.5.1.1). Catalysed by farnesyl diphosphate synthase: 124452684, 124453267, 124453328.
2) Geranyl diphosphate + Isopentenyl diphosphate => trans,trans-Farnesyl diphosphate. Geranyl diphosphate + Isopentenyl diphosphate <=> Diphosphate + trans,trans-Farnesyl diphosphate (R02003, EC 2.5.1.10). Catalysed by farnesyl diphosphate synthase: 124452684, 124453267, 124453328.
3) trans,trans-Farnesyl diphosphate + Isopentenyl diphosphate => Geranylgeranyl diphosphate. Reaction R02061. No gene is listed for this step.

Further reactions:
  trans,trans-Farnesyl diphosphate => ditrans,polycis-Polyprenyl diphosphate. trans,trans-Farnesyl diphosphate + n Isopentenyl diphosphate <=> ditrans,polycis-Polyprenyl diphosphate + n Diphosphate (R05556, EC 2.5.1.87). Catalysed by ditrans,polycis-polyprenyl diphosphate synthase: 124443088; dehydrodolichyl diphosphate syntase complex subunit NUS1: 124441079.
  trans,trans-Farnesyl diphosphate => all-trans-Decaprenyl diphosphate. trans,trans-Farnesyl diphosphate + 7 Isopentenyl diphosphate <=> all-trans-Decaprenyl diphosphate + 7 Diphosphate (R09249, EC 2.5.1.91). Catalysed by decaprenyl-diphosphate synthase subunit 1: 124440367; decaprenyl-diphosphate synthase subunit 2: 124441800.
  trans,trans-Farnesyl diphosphate => S-Farnesyl protein. trans,trans-Farnesyl diphosphate + Protein-cysteine <=> S-Farnesyl protein + Diphosphate (R09844, EC 2.5.1.58). Catalysed by protein farnesyltransferase subunit beta: 124452667; protein farnesyltransferase/geranylgeranyltransferase type-1 subunit alpha: 124444961.
  S-Farnesyl protein => Protein C-terminal S-farnesyl-L-cysteine. S-Farnesyl protein + H2O <=> Protein C-terminal S-farnesyl-L-cysteine + Peptide (R09845, EC 3.4.24.84, 3.4.22.-). Catalysed by intramembrane prenyl-peptidase: 124442364.
  Protein C-terminal S-farnesyl-L-cysteine => Protein C-terminal S-farnesyl-L-cysteine methyl ester. S-Adenosyl-L-methionine + Protein C-terminal S-farnesyl-L-cysteine <=> S-Adenosyl-L-homocysteine + Protein C-terminal S-farnesyl-L-cysteine methyl ester (R04496, EC 2.1.1.100). Catalysed by protein-S-isoprenylcysteine O-methyltransferase: 124444777.
  Farnesylcysteine => 2-trans,6-trans-Farnesal. Farnesylcysteine + Oxygen + H2O <=> 2-trans,6-trans-Farnesal + L-Cysteine + Hydrogen peroxide (R09562, EC 1.8.3.5, 1.8.3.6). Catalysed by prenylcysteine oxidase / farnesylcysteine lyase: 124452467.

Compounds on the reference map, across all species:
Pyruvate; Acetyl-CoA; D-Glyceraldehyde 3-phosphate; Isopentenyl diphosphate; Dimethylallyl diphosphate; Acetoacetyl-CoA; Geranyl diphosphate; Geranylgeranyl diphosphate; (S)-3-Hydroxy-3-methylglutaryl-CoA; (R)-Mevalonate; trans,trans-Farnesyl diphosphate; (R)-5-Phosphomevalonate; (2E,6E)-Farnesol; (R)-5-Diphosphomevalonate; all-trans-Hexaprenyl diphosphate; cis-1,4-Polyisoprene; 2-trans,6-trans-Farnesal; all-trans-Nonaprenyl diphosphate; all-trans-Octaprenyl diphosphate; all-trans-Heptaprenyl diphosphate; Protein C-terminal S-farnesyl-L-cysteine; di-trans,poly-cis-Undecaprenyl diphosphate; Protein C-terminal S-farnesyl-L-cysteine methyl ester; Phytyl diphosphate; ditrans,polycis-Polyprenyl diphosphate; Polyprenol; 2-C-Methyl-D-erythritol 4-phosphate; 4-(Cytidine 5'-diphospho)-2-C-methyl-D-erythritol; 2-Phospho-4-(cytidine 5'-diphospho)-2-C-methyl-D-erythritol; 1-Deoxy-D-xylulose 5-phosphate; 2-C-Methyl-D-erythritol 2,4-cyclodiphosphate; 1-Hydroxy-2-methyl-2-butenyl 4-diphosphate; Isoprene; 2-cis,6-trans-Farnesyl diphosphate; all-trans-Decaprenyl diphosphate; trans,octacis-Decaprenyl diphosphate; Farnesylcysteine; 2-cis,6-cis-Farnesyl diphosphate; tritrans,heptacis-Undecaprenyl diphosphate; trans,polycis-Polyprenyl diphosphate; S-Farnesyl protein; trans,trans-Farnesyl phosphate; Isopentenyl phosphate; (R)-Mevalonate 3-phosphate; (R)-Mevalonate 3,5-bisphosphate; trans-Anhydromevalonate 5-phosphate

Modules complete in this genome:
  C5 isoprenoid biosynthesis, mevalonate pathway (M00095)

Related pathways:
  Glycolysis / Gluconeogenesis; Steroid biosynthesis; Ubiquinone and other terpenoid-quinone biosynthesis; Cysteine and methionine metabolism; N-Glycan biosynthesis
